Folate transport and metabolism - Desulfotalea psychrophila
KEGG pathway dps04981
Organism: Desulfotalea psychrophila (Prokaryotes > Bacteria > Thermodesulfobacteriota > Desulfotalea)
Genes are placed on KEGG's reference pathway by orthology. The organism may not use every step.
Class: Organismal Systems > Digestive system

[Genes]
- DP0646: probable 5-formyltetrahydrofolate cyclo-ligase [K01934; EC 6.3.3.2]
- DP1875: probable glycine/serine hydroxymethyltransferase (GlyA) [K00600; EC 2.1.2.1]
- DP2201: related to 5-methyltetrahydrofolate--homocysteine methyltransferase [K00548; EC 2.1.1.13]
- DP2202: related to 5-methyltetrahydrofolate--homocysteine methyltransferase [K00548; EC 2.1.1.13]
